Purine metabolism in unclassified Blautia (metagenomic species pangenome msp_1718)
Subsystem of Gut microbiome atlas model msp_1718, a genome-scale metabolic model of unclassified Blautia (metagenomic species pangenome msp_1718). It holds 63 reactions.
The model file names no subsystems; reactions are grouped by the subsystem or pathway that their identifiers have in BiGG, VMH, KEGG or MetaCyc, so a group may be only a fragment of its pathway.

1. ATP phosphohydrolase (protein-secreting) (rxn00062), EC 3.6.1.3, 3.6.1.5, 3.6.1.8, 3.6.1.15, 3.6.3.1, 3.6.3.2, 3.6.3.3, 3.6.3.4, 3.6.3.5, 3.6.3.6, 3.6.3.7, 3.6.3.8, 3.6.3.9, 3.6.3.10, 3.6.3.11, 3.6.3.12, 3.6.3.14, 3.6.3.15, 3.6.3.16, 3.6.3.17, 3.6.3.18, 3.6.3.19, 3.6.3.20, 3.6.3.21, 3.6.3.22, 3.6.3.23, 3.6.3.24, 3.6.3.25, 3.6.3.26, 3.6.3.27, 3.6.3.28, 3.6.3.29, 3.6.3.30, 3.6.3.31, 3.6.3.32, 3.6.3.33, 3.6.3.34, 3.6.3.35, 3.6.3.36, 3.6.3.37, 3.6.3.38, 3.6.3.39, 3.6.3.40, 3.6.3.41, 3.6.3.42, 3.6.3.43, 3.6.3.44, 3.6.3.46, 3.6.3.47, 3.6.3.48, 3.6.3.49, 3.6.3.50, 3.6.3.51, 3.6.3.52, 3.6.3.53, 3.6.4.1, 3.6.4.2, 3.6.4.3, 3.6.4.4, 3.6.4.5, 3.6.4.6, 3.6.4.7, 3.6.4.8, 3.6.4.9, 3.6.4.10, 3.6.4.11, 3.6.1.-
   H2O + ATP → ADP + Phosphate + H+  (cytosol)

2. ATP pyrophosphate-lyase (cyclizing) (rxn00065), EC 4.6.1.1
   ATP → PPi + cAMP  (cytosol)

3. ATP:AMP phosphotransferase (rxn00097), EC 2.7.4.3
   ATP + AMP ⇌ 2 ADP  (cytosol)

4. ATP:carbamate phosphotransferase (rxn00114), EC 2.7.2.2
   ATP + CO2 + NH3 ⇌ ADP + H+ + Carbamoylphosphate  (cytosol)

5. AMP phosphoribohydrolase (rxn00131), EC 3.2.2.4
   H2O + AMP ⇌ ribose-5-phosphate + Adenine  (cytosol)

6. AMP:pyrophosphate phosphoribosyltransferase (rxn00139), EC 2.4.2.7, 2.4.2.8
   PRPP + Adenine → PPi + AMP  (cytosol)

7. Adenosine ribohydrolase (rxn00927), EC 3.2.2.1, 3.2.2.7, 3.2.2.8
   H2O + Adenosine ⇌ D-Ribose + Adenine  (cytosol)

8. Guanosine ribohydrolase (rxn01226), EC 3.2.2.1, 3.2.2.8
   H2O + Guanosine ⇌ D-Ribose + Guanine  (cytosol)

9. Inosine ribohydrolase (rxn01299), EC 3.2.2.1, 3.2.2.2, 3.2.2.8
   H2O + Inosine ⇌ D-Ribose + HYXN  (cytosol)

10. Xanthosine ribohydrolase (rxn01545), EC 3.2.2.1, 3.2.2.8
   H2O + Xanthosine ⇌ D-Ribose + XAN  (cytosol)

11. Xanthine:NAD+ oxidoreductase (rxn01297), EC 1.17.1.4, 1.1.1.204
   H2O + NAD + HYXN ⇌ NADH + H+ + XAN  (cytosol)

12. xanthine:NAD+ oxidoreductase (rxn01522), EC 1.17.1.4, 1.1.1.204
   H2O + NAD + XAN → NADH + H+ + Urate  (cytosol)

13. XMP:pyrophosphate phosphoribosyltransferase (rxn01544), EC 2.4.2.22, 2.4.2.8
   PRPP + XAN → PPi + XMP  (cytosol)

14. IMP:NAD+ oxidoreductase (rxn00834), EC 1.1.1.205
   H2O + NAD + IMP ⇌ NADH + H+ + XMP  (cytosol)

15. Xanthosine-5'-phosphate:ammonia ligase (AMP-forming) (rxn00916), EC 6.3.4.1, 6.3.5.2
   ATP + NH3 + XMP ⇌ PPi + AMP + H+ + GMP  (cytosol)

16. ATP:(d)GMP phosphotransferase (rxn00239), EC 2.7.4.8
   ATP + GMP ⇌ ADP + GDP  (cytosol)

17. Guanosine 5'-monophosphate phosphohydrolase (rxn00913), EC 3.1.3.5, 3.1.3.5
   H2O + GMP → Phosphate + H+ + Guanosine  (cytosol)

18. Xanthosine-5'-phosphate:L-glutamine amido-ligase (AMP-forming) (rxn00917), EC 6.3.5.2
   H2O + ATP + L-Glutamine + XMP → PPi + AMP + L-Glutamate + H+ + GMP  (cytosol)

19. Xanthosine 5'-phosphate phosphohydrolase (rxn01961), EC 3.1.3.5, 3.1.3.5
   H2O + XMP → Phosphate + H+ + Xanthosine  (cytosol)

20. IMP:pyrophosphate phosphoribosyltransferase (rxn00836), EC 2.4.2.8
   PRPP + HYXN → PPi + IMP  (cytosol)

21. Inosine 5'-monophosphate phosphohydrolase (rxn00831), EC 3.1.3.5, 3.1.3.5
   H2O + IMP → Phosphate + H+ + Inosine  (cytosol)

22. IMP 1,2-hydrolase (decyclizing) (rxn00832), EC 3.5.4.10
   H2O + IMP ⇌ FAICAR  (cytosol)

23. IMP:L-aspartate ligase (GDP-forming) (rxn00838), EC 6.3.4.4
   GTP + L-Aspartate + IMP ⇌ Phosphate + GDP + 2 H+ + Adenylosuccinate  (cytosol)

24. N6-(1,2-Dicarboxyethyl)AMP AMP-lyase (rxn00800), EC 4.3.2.2
   Adenylosuccinate ⇌ AMP + Fumarate  (cytosol)

25. 1-(5'-Phosphoribosyl)-5-amino-4-(N-succinocarboxamide)-imidazole (rxn03136), EC 4.3.2.2
   SAICAR ⇌ Fumarate + AICAR  (cytosol)

26. 10-Formyltetrahydrofolate:5'-phosphoribosyl-5-amino-4- (rxn03137), EC 2.1.2.3
   10-Formyltetrahydrofolate + AICAR → Tetrahydrofolate + FAICAR  (cytosol)

27. GMP:pyrophosphate phosphoribosyltransferase (rxn00915), EC 2.4.2.7, 2.4.2.8, 2.4.2.22
   PRPP + Guanine → PPi + GMP  (cytosol)

28. Guanine aminohydrolase (rxn01225), EC 3.5.4.3
   H2O + H+ + Guanine → NH3 + XAN  (cytosol)

29. Deoxyguanosine:orthophosphate ribosyltransferase (rxn01446), EC 2.4.2.1, 2.4.2.4
   Phosphate + H+ + Deoxyguanosine ⇌ Guanine + deoxyribose-1-phosphate  (cytosol)

30. Adenosine 5'-monophosphate phosphohydrolase (rxn00132), EC 3.1.3.5, 3.1.3.5
   H2O + AMP → Phosphate + H+ + Adenosine  (cytosol)

31. ATP:adenosine 5'-phosphotransferase (rxn00134), EC 2.7.1.20, 2.7.1.74
   ATP + Adenosine → ADP + AMP  (cytosol)

32. Adenosine aminohydrolase (rxn01137), EC 3.5.4.4
   H2O + H+ + Adenosine → NH3 + Inosine  (cytosol)

33. P1,P4-Bis(5'-adenosyl) tetraphosphate nucleotidohydrolase (rxn00133), EC 3.6.1.17
   H2O + AppppA → ATP + AMP  (cytosol)

34. Guanosine 5'-triphosphate pyrophosphohydrolase (rxn00301), EC 3.6.1.8, 3.6.1.19
   H2O + GTP → PPi + GMP  (cytosol)

35. ATP:GTP 3'-pyrophosphotransferase (rxn00303), EC 2.7.6.5
   ATP + GTP → AMP + Guanosine 5'-triphosphate,3'-diphosphate  (cytosol)

36. Guanosine 3'-diphosphate 5'-triphosphate 5'-phosphohydrolase (rxn02449), EC 3.6.1.11, 3.6.1.40
   H2O + Guanosine 5'-triphosphate,3'-diphosphate → Phosphate + H+ + Guanosine 3',5'-bis(diphosphate)  (cytosol)

37. GTP:pyruvate O2-phosphotransferase (rxn00304), EC 2.7.1.40
   GDP + Phosphoenolpyruvate → Pyruvate + GTP  (cytosol)

38. GTP pyrophosphate-lyase (cyclizing) (rxn00307), EC 4.6.1.1, 4.6.1.2
   GTP → PPi + cGMP  (cytosol)

39. ATP:sulfate adenylyltransferase (rxn00379), EC 2.7.7.4
   ATP + Sulfate + H+ → PPi + APS  (cytosol)

40. Inosine 5'-triphosphate pyrophosphohydrolase (rxn00514), EC 3.6.1.8, 3.6.1.19
   H2O + ITP → PPi + IMP  (cytosol)

41. ADPribose ribophosphohydrolase (rxn00775), EC 3.6.1.13
   H2O + ADPribose → AMP + ribose-5-phosphate  (cytosol)

42. 5-Phosphoribosylamine:pyrophosphate phosphoribosyltransferase (rxn00790), EC 2.4.2.14
   H2O + L-Glutamine + PRPP → PPi + L-Glutamate + 5-Phosphoribosylamine  (cytosol)

43. 5-Phospho-D-ribosylamine:glycine ligase (ADP-forming) (rxn02895), EC 6.3.4.13
   ATP + Glycine + 5-Phosphoribosylamine → ADP + Phosphate + H+ + GAR  (cytosol)

44. 10-Formyltetrahydrofolate:5'-phosphoribosylglycinamide (rxn03004), EC 2.1.2.2
   10-Formyltetrahydrofolate + GAR → H+ + Tetrahydrofolate + N-Formyl-GAR  (cytosol)

45. 5'-Phosphoribosylformylglycinamide:L-glutamine amido-ligase (rxn03084), EC 6.3.5.3
   H2O + ATP + L-Glutamine + N-Formyl-GAR → ADP + Phosphate + L-Glutamate + H+ + 5'-Phosphoribosylformylglycinamidine  (cytosol)

46. 2-(Formamido)-N1-(5-phosphoribosyl)acetamidine cyclo-ligase (rxn02937), EC 6.3.3.1
   ATP + 5'-Phosphoribosylformylglycinamidine ⇌ ADP + Phosphate + H+ + AIR  (cytosol)

47. P1,P4-Bis(5'-nucleosyl)-tetraphosphate nucleotidohydrolase (rxn00918), EC 3.6.1.17
   H2O + GppppG → GTP + GMP  (cytosol)

48. Deoxyadenosine aminohydrolase (rxn01858), EC 3.5.4.4
   H2O + H+ + Deoxyadenosine → NH3 + Deoxyinosine  (cytosol)

49. P1,P4-Bis(5'-nucleosyl)-tetraphosphate nucleotidohydrolase (rxn02020), EC 3.6.1.17
   H2O + XppppX → XMP + XTP  (cytosol)

50. XTP pyrophosphohydrolase (rxn01962), EC 3.6.1.19
   H2O + XTP → PPi + XMP  (cytosol)

51. 2'-Deoxyinosine-5'-triphosphate pyrophosphohydrolase (rxn02518), EC 3.6.1.19
   H2O + dITP → PPi + dIMP  (cytosol)

52. 1-(5'-Phosphoribosyl)-5-amino-4-imidazolecarboxamide:pyrophosphate (rxn03039), EC 2.4.2.7
   PRPP + 5-Amino-4-imidazolecarboxyamide → PPi + AICAR  (cytosol)

53. 1-(5-Phosphoribosyl)-5-amino-4-carboxyimidazole:L-aspartate ligase (rxn03147), EC 6.3.2.6
   ATP + L-Aspartate + 5'-Phosphoribosyl-4-carboxy-5-aminoimidazole → ADP + Phosphate + 2 H+ + SAICAR  (cytosol)

54. 5-carboxyamino-1-(5-phospho-D-ribosyl)imidazole carboxymutase (rxn05115), EC 5.4.99.18
   5'-Phosphoribosyl-4-carboxy-5-aminoimidazole → H+ + 5-phosphoribosyl-5-carboxyaminoimidazole  (cytosol)

55. Ribonucleotide reductase: GTP (rxn05234), EC 1.17.4.2
   GTP + trdrd → H2O + dGTP + trdox  (cytosol)

56. 2'-Deoxyguanosine 5'-triphosphate pyrophosphohydrolase (rxn01351), EC 3.6.1.19
   H2O + dGTP → PPi + dGMP  (cytosol)

57. 2'-Deoxyguanosine 5'-monophosphate phosphohydrolase (rxn01445), EC 3.1.3.5, 3.1.3.5
   H2O + dGMP → Phosphate + H+ + Deoxyguanosine  (cytosol)

58. dGTP triphosphohydrolase (rxn01352), EC 3.1.5.1
   H+ + Deoxyguanosine + Triphosphate → H2O + dGTP  (cytosol)

59. ATP:(d)GMP phosphotransferase (rxn01509), EC 2.7.4.12, 2.7.4.8
   ATP + dGMP ⇌ ADP + dGDP  (cytosol)

60. dATP:pyruvate O2-phosphotransferase (rxn01354), EC 2.7.1.40
   Phosphoenolpyruvate + dGDP → Pyruvate + dGTP  (cytosol)

61. (-)-Ureidoglycolate urea-lyase (rxn00562), EC 4.3.2.3
   Ureidoglycolate → Glyoxalate + Urea  (cytosol)

62. (S)-Ureidoglycolate:NAD+ oxidoreductase (rxn02102), EC 1.1.1.154
   NADH + H+ + Oxalurate → NAD + Ureidoglycolate  (cytosol)

63. (S)-Ureidoglycolate:NADP+ oxidoreductase (rxn02103), EC 1.1.1.154
   NADP + Ureidoglycolate ⇌ NADPH + H+ + Oxalurate  (cytosol)